Organism: Mycolicibacterium cosmeticum. Proteins placed by automatic annotation (unreviewed entries).

Sub-pathway: protein N(6)-(lipoyl)lysine from octanoyl-[acyl-carrier-protein]
Step 1 of 2: lipoyl(octanoyl) transferase (EC 2.3.1.181). Genes: lipB (BN977_01285, W9BIC6)
  octanoyl-[ACP] + L-lysyl-[protein] = N(6)-octanoyl-L-lysyl-[protein] + holo-[ACP] + H(+) [RHEA:17665]
Step 2 of 2: lipoyl synthase (EC 2.8.1.8). Genes: lipA (BN977_01286, W9AV84)
  [[Fe-S] cluster scaffold protein carrying a second [4Fe-4S](2+) cluster] + N(6)-octanoyl-L-lysyl-[protein] + 2 oxidized [2Fe-2S]-[ferredoxin] + 2 S-adenosyl-L-methionine + 4 H(+) = [[Fe-S] cluster scaffold protein] + N(6)-[(R)-dihydrolipoyl]-L-lysyl-[protein] + 4 Fe(3+) + 2 hydrogen sulfide + 2 5'-deoxyadenosine + 2 L-methionine + 2 reduced [2Fe-2S]-[ferredoxin] [RHEA:16585]

Pathway: protein lipoylation via endogenous pathway (protein modification) in Mycolicibacterium cosmeticum.
